CTP biosynthesis via de novo pathway in Geopseudomonas sagittaria

Class: Pyrimidine metabolism. Proteins placed by automatic annotation (unreviewed entries).

Sub-pathway: UDP from UMP (UMPK route)
Step 1 of 1: UMP kinase (EC 2.7.4.22). Genes: pyrH (SAMN05216229_12729, A0A1I5Z3B5)
  UMP + ATP = UDP + ADP [RHEA:24400]

Sub-pathway: CTP from UDP
Step 2 of 2: CTP synthase (glutamine hydrolyzing) (EC 6.3.4.2). Genes: pyrG (SAMN05216229_10715, A0A1I5TYT4)
  UTP + L-glutamine + ATP + H2O = CTP + L-glutamate + ADP + phosphate + 2 H(+) [RHEA:26426]
  L-glutamine + H2O = L-glutamate + NH4(+) [RHEA:15889]
  UTP + NH4(+) + ATP = CTP + ADP + phosphate + 2 H(+) [RHEA:16597]
